Organism: Chlamydomonas reinhardtii
Source: MapMan bin assignment (PLAZA 5.0)

Genes assigned to this bin (1):
- CHLRE_16g687294v5 (uncharacterized protein)

MapMan bin: Redox homeostasis > thiol-based redox regulation > thioredoxin reductase activities > ferredoxin-dependent thioredoxin reductase (FTR) complex > subunit alpha
Identifier: 10.4.1.2.1
Parent bin: Redox homeostasis > thiol-based redox regulation > thioredoxin reductase activities > ferredoxin-dependent thioredoxin reductase (FTR) complex
